Endocrine and other factor-regulated calcium reabsorption - Mirounga angustirostris (Northern elephant seal)
KEGG pathway mano04961
Organism: Mirounga angustirostris (Northern elephant seal) (Eukaryotes > Animals > Mammals > Carnivora)
The steps and any description are KEGG's general ones. This genome's genes are matched to them by orthology.
Only part of this genome's gene assignments is listed here.
Class: Organismal Systems > Excretory system

Interactions and regulation (reference wiring, genes placed by orthology)
- Calcitriol binds VDR.
- VDR induces expression of SLC8A1/SLC8A2/SLC8A3.
- Estradiol-17beta binds ESR1.
- ESR1 induces expression of ATP2B2 group (ATP2B2, ATP2B4, ATP2B1, ATP2B3) and SLC8A1/SLC8A2/SLC8A3.
- ADCY6/ADCY9 activates 3',5'-Cyclic AMP.
- 3',5'-Cyclic AMP activates PRKACA/PRKACB.
- KL activates ATP1B1 group (ATP1B1, ATP1B4, ATP1B2, ATP1B3, FXYD2, 123862407 [ATP1B]).
- ATP1B1 group indirectly activates SLC8A1/SLC8A2/SLC8A3.
- KLK1/123855089 [KLK1_2] activates BDKRB2.
- BDKRB2 activates GNAQ.
- GNAQ activates PLCB1 group (PLCB1, PLCB4, PLCB3, PLCB2).
- PLCB1 group activates Diacylglycerol.
- Diacylglycerol activates PRKCB/PRKCG/123853847 [PRKCA].

Genes
- 123855089: tissue kallikrein [K01325; EC 3.4.21.35]
- KLK1 (123855937): tissue kallikrein [K01325; EC 3.4.21.35]
- DNM3 (123846994): dynamin 1/3 [K01528; EC 3.6.5.5]
- DNM1 (123850037): dynamin 1/3 [K01528; EC 3.6.5.5]
- FXYD2 (123857773): sodium/potassium-transporting ATPase subunit gamma (FXYD domain-containing ion transport regulator 2) [K01538]
- ATP1B1 (123846263): sodium/potassium-transporting ATPase subunit beta [K01540]
- ATP1B4 (123849301): sodium/potassium-transporting ATPase subunit beta [K01540]
- ATP1B2 (123853602): sodium/potassium-transporting ATPase subunit beta [K01540]
- 123862407: sodium/potassium-transporting ATPase subunit beta [K01540]
- ATP1B3 (123863760): sodium/potassium-transporting ATPase subunit beta [K01540]
- 123853847: classical protein kinase C alpha type [K02677; EC 2.7.11.13]
- BDKRB2 (123861903): bradykinin receptor B2 [K03916]
- PRKACA (123834019): protein kinase A [K04345; EC 2.7.11.11]
- PRKACB (123859456): protein kinase A [K04345; EC 2.7.11.11]
- PTH1R (123833865): parathyroid hormone receptor 1 [K04585]
- GNAQ (123849583): guanine nucleotide-binding protein G(q) subunit alpha [K04634]
- CLTB (123861549): clathrin light chain B [K04645]
- CLTCL1 (123852793): clathrin heavy chain [K04646]
- CLTC (123854198): clathrin heavy chain [K04646]
- SLC8A1 (123851014): solute carrier family 8 (sodium/calcium exchanger) [K05849]
- SLC8A2 (123855812): solute carrier family 8 (sodium/calcium exchanger) [K05849]
- SLC8A3 (123861738): solute carrier family 8 (sodium/calcium exchanger) [K05849]
- ATP2B2 (123833560): P-type Ca2+ transporter type 2B [K05850; EC 7.2.2.10]
- ATP2B4 (123840748): P-type Ca2+ transporter type 2B [K05850; EC 7.2.2.10]
- ATP2B1 (123843445): P-type Ca2+ transporter type 2B [K05850; EC 7.2.2.10]
- ATP2B3 (123850664): P-type Ca2+ transporter type 2B [K05850; EC 7.2.2.10]
- PLCB1 (123851558): phosphatidylinositol phospholipase C, beta [K05858; EC 3.1.4.11]
- PLCB4 (123852066): phosphatidylinositol phospholipase C, beta [K05858; EC 3.1.4.11]
- PLCB3 (123857013): phosphatidylinositol phospholipase C, beta [K05858; EC 3.1.4.11]
- PLCB2 (123861347): phosphatidylinositol phospholipase C, beta [K05858; EC 3.1.4.11]
- 123854359: Ras-related protein Rab-11A [K07904]
- RAB11A (123861080): Ras-related protein Rab-11A [K07904]
- ADCY6 (123843792): adenylate cyclase 6 [K08046; EC 4.6.1.1]
- ADCY9 (123840677): adenylate cyclase 9 [K08049; EC 4.6.1.1]
- VDR (123843805): vitamin D3 receptor [K08539]
- ESR1 (123836742): estrogen receptor alpha [K08550]
- AP2A1 (123855878): AP-2 complex subunit alpha [K11824]
- AP2A2 (123857916): AP-2 complex subunit alpha [K11824]
- AP2M1 (123863566): AP-2 complex subunit mu-1 [K11826]
- AP2S1 (123855797): AP-2 complex subunit sigma-1 [K11827]
- KL (123838591): klotho [K14756; EC 3.2.1.31]
- PRKCB (123844559): classical protein kinase C beta type [K19662; EC 2.7.11.13]
- PRKCG (123855104): classical protein kinase C gamma type [K19663; EC 2.7.11.13]
- DNM2 (123863058): dynamin 2 [K23484; EC 3.6.5.5]
